# Protein biosynthesis > organelle machinery > plastidial ribosome biogenesis > large ribosomal subunit proteome > component bL20c

Organism: Zea mays
Source: MapMan bin assignment (MapMan store resource 537)

Genes assigned to this bin (1):
- rpl20 (ribosomal protein L20)

Identifier: 17.6.2.2.18
Parent bin: Protein biosynthesis > organelle machinery > plastidial ribosome biogenesis > large ribosomal subunit proteome
